Lipid metabolism > lipid degradation > sphingolipid degradation > ceramidase activities > alkaline ceramidase (TOD1)
Punica granatum, MapMan bin assignment (PLAZA 5.0)

Identifier: 5.7.5.2.3
Parent bin: Lipid metabolism > lipid degradation > sphingolipid degradation > ceramidase activities

Genes assigned to this bin (1):
- PGR042G2003
